IMP biosynthesis via salvage pathway in Magnetococcus marinus MC-1

Class: Purine metabolism. Proteins placed by automatic annotation (unreviewed entries).

Sub-pathway: IMP from hypoxanthine
Step 1 of 1: hypoxanthine phosphoribosyltransferase (EC 2.4.2.8). Genes: Mmc1_3192 (A0LCI9)
  IMP + diphosphate = hypoxanthine + 5-phospho-alpha-D-ribose 1-diphosphate [RHEA:17973]
  GMP + diphosphate = guanine + 5-phospho-alpha-D-ribose 1-diphosphate [RHEA:25424]
